A KEGG organism pathway
Organism: Alteromonas pelagimontana (Prokaryotes > Bacteria > other Gammaproteobacteria > Alteromonas)
Projected from a reference pathway through KEGG orthologs, so not all of it need apply to this organism.

Reactions
  L-Glutamate => L-Glutamyl 5-phosphate. ATP + L-Glutamate <=> ADP + L-Glutamyl 5-phosphate (R00239, EC 2.7.2.11). Catalysed by glutamate 5-kinase: proB (CA267_008955), proB (CA267_017870).
  L-Glutamyl 5-phosphate => L-Glutamate 5-semialdehyde. L-Glutamate 5-semialdehyde + Orthophosphate + NADP+ <=> L-Glutamyl 5-phosphate + NADPH + H+ (R03313, EC 1.2.1.41). Catalysed by glutamate-5-semialdehyde dehydrogenase: CA267_008950, CA267_017875.

Compounds on the reference map, across all species
CoA; L-Glutamate; Malonyl-CoA; L-Cysteine; L-Proline; Pantetheine; Pantetheine 4'-phosphate; L-Glutamate 5-semialdehyde; L-Glutamyl 5-phosphate; (S)-1-Pyrroline-5-carboxylate; Thienamycin; (5R)-Carbapen-2-em-3-carboxylate; Epithienamycin E; (2S,5S)-trans-Carboxymethylproline; (3S,5S)-Carbapenam-3-carboxylic acid; 8-Dehydroxythienamycin; Northienamycin; OA-6129 B1; OA-6129 B2; N-Acetylthienamycin; Epithienamycin F; OA-6129 A; OA-6129 C; MM 4550; Deacetylepithienamycin F; C20817; C20818; C20819; 2,3-Dihydrothienamycin; C20821; C20822; C20823

Name of this pathway: Carbapenem biosynthesis - Alteromonas pelagimontana
KEGG pathway apel00332
Class: Metabolism > Biosynthesis of other secondary metabolites

Carbapenems are broad-spectrum beta-lactam antibiotics, which are often considered as the antibiotics of last resort. A naturally occurring carbapenem, thienamycin, was first discovered in Streptomyces cattleya. This diagram shows how a simple carbapenem, carbapenem-3-carboxylate, is synthesized from malonyl-CoA and pyrroline-5-carboxylate. For structurally complex carbapenems, such as thienamycin, olivanic acid, epi-thienamycin and carbapenems of the OA-6129 group, uncertainty remains about the mechanism and timing for the inversion of the C-5 carbapenam bridgehead, the desaturation of the C-2/C-3 bond and the attachment of the C-2 and C-6 side chains.

Related pathways
  Arginine and proline metabolism
